Organism: Zea mays CML333
Source: MaizeGDB_E2P2_CML333 E2P2 pathway table (computationally predicted pathway/genome database)

Steps:
1. D-glucopyranose 6-phosphate + NADP+ => 6-phospho D-glucono-1,5-lactone + NADPH + H+ (EC 1.1.1.49)
   enzyme: glucose-6-phosphate dehydrogenase (NADP(+)), encoded by Zm00026ab019690, Zm00026ab079380, Zm00026ab248780, Zm00026ab397870, Zm00026ab422570
2. 6-phospho D-glucono-1,5-lactone + H2O => H+ + D-gluconate 6-phosphate (EC 3.1.1.31)
   enzyme: 6-phosphogluconolactonase, encoded by Zm00026ab019870, Zm00026ab039520, Zm00026ab103290, Zm00026ab330300
3. D-gluconate 6-phosphate + NADP+ => D-ribulose 5-phosphate + CO2 + NADPH (EC 1.1.1.44)
   enzyme: phosphogluconate dehydrogenase (NADP(+)-dependent, decarboxylating), encoded by Zm00026ab142350, Zm00026ab171270, Zm00026ab271910

Genes (12): Zm00026ab019690, Zm00026ab079380, Zm00026ab248780, Zm00026ab397870, Zm00026ab422570, Zm00026ab019870, Zm00026ab039520, Zm00026ab103290, Zm00026ab330300, Zm00026ab142350, Zm00026ab171270, Zm00026ab271910

The pathway described above is: pentose phosphate pathway (oxidative branch) I

Identifier: OXIDATIVEPENT-PWY
Pathway class: Pentose Phosphate Pathways
Linked pathways: D-ribulose 5-phosphate -> pentose phosphate pathway (non-oxidative branch); D-gluconate 6-phosphate -> Entner-Doudoroff shunt
Evidence in the reference record: experimental

Summary (from the reference record of this pathway):
General Information: The pentose phosphate pathway is an alternative way of oxidizing glucose. This oxidation is coupled with NADPH synthesis. The pathway has two primary reaction sequences: the pentose phosphate pathway (oxidative branch) I and the pentose phosphate pathway (non-oxidative branch). In the former (the branch represented here), β-D-glucose 6-phosphate is oxidized to D-ribulose 5-phosphate; this step is the source of reducing equivalents for biosynthesis reactions in the shape of NADPH. The subsequent non-oxidative portion represents a series of transaldolase and transketolase reactions, in which D-ribulose 5-phosphate is converted into β-D-fructofuranose 6-phosphate and D-glyceraldehyde 3-phosphate. As a result this pathway is a source of reducing power and is also important for the conversion of hexoses to pentoses. This pathway is usually understood to be cytosolic. However, it was shown in spinach that the complete set of pentose phosphate pathway enzymes could be found in the chloroplasts of leaf cells, whereas only enzymes covering the first two steps of the pathway could be found in the cytosol [PMID 12228497].
